A KEGG organism pathway
Organism: Acidobacterium capsulatum (Prokaryotes > Bacteria > Acidobacteriota > Acidobacterium)
Derived from the reference map by orthology, which does not show that the pathway is active here.

## Reactions
  Ammonia => L-Glutamine. ATP + L-Glutamate + Ammonia <=> ADP + Orthophosphate + L-Glutamine (R00253, EC 6.3.1.2). Catalysed by glutamine synthetase: ACP_0595, ACP_1250.
  L-Glutamine => L-Glutamate. 2 L-Glutamate + 2 Oxidized ferredoxin <=> L-Glutamine + 2-Oxoglutarate + 2 Reduced ferredoxin + 2 H+ (R00021, EC 1.4.7.1). Catalysed by glutamate synthase (ferredoxin): gltB (ACP_2997).
  L-Glutamate <=> Ammonia. L-Glutamate + NAD+ + H2O <=> 2-Oxoglutarate + Ammonia + NADH + H+ (R00243, EC 1.4.1.3). Catalysed by glutamate dehydrogenase (NAD(P)+): gdhA (ACP_2883).
  L-Glutamate <=> Ammonia. L-Glutamate + NADP+ + H2O <=> 2-Oxoglutarate + Ammonia + NADPH + H+ (R00248, EC 1.4.1.3). Catalysed by glutamate dehydrogenase (NAD(P)+): gdhA.
  CO2 => HCO3-. HCO3- + H+ <=> CO2 + H2O (R10092, EC 4.2.1.1). Catalysed by carbonic anhydrase: cynT (ACP_3438).
  2-Nitropropane => Nitrite. Ethylnitronate + Oxygen + Reduced FMN <=> Acetaldehyde + Nitrite + FMN + H2O (R00025, EC 1.13.12.16). Catalysed by nitronate monooxygenase: ACP_0446, ACP_2484.

Name of this pathway: Nitrogen metabolism - Acidobacterium capsulatum
KEGG pathway aca00910
Class: Metabolism > Energy metabolism

The biological process of the nitrogen cycle is a complex interplay among different microorganisms catalyzing different reactions, where nitrogen is found in various oxidation states ranging from +5 in nitrate to -3 in ammonia. The core nitrogen cycle involves four reduction pathways and two oxidation pathways. Nitrogen fixation is the process of reducing atmospheric molecular nitrogen to ammonia, a biologically useful reduced form incorporated into amino acids and other vital compounds. The ability of fixing atmospheric nitrogen by the nitrogenase enzyme complex is present in restricted prokaryotes (diazotrophs). The other reduction pathways are assimilatory nitrate reduction and dissimilatory nitrate reduction both for conversion to ammonia, and denitrification. Denitrification is a respiration in which nitrate or nitrite is reduced as a terminal electron acceptor under low oxygen or anoxic conditions, producing gaseous nitrogen compounds (N2, NO and N2O) to the atmosphere. The two oxidation pathways are nitrification and anaerobic ammonium oxidation (anammox). Nitrification is the oxidation of ammonia (NH3) with oxygen into nitrite followed by the oxidation of nitrite into nitrate. The first step is performed by ammonia-oxidizing microorganisms (e.g., Nitrosomonas and Nitrosococcus) and the second step by nitrite-oxidizing microorganisms (e.g., Nitrobacter). Anammox is a biochemical process of oxidizing ammonium (NH4+) into dinitrogen gas (N2) using nitrite as an electron acceptor. It occurs in the anammoxosome, a membrane bound compartment inside the cytoplasm, of anammox bacteria (e.g., Planctomycetes).
